One subsystem of 8030 (GEMsforTrophicLevels), a genome-scale metabolic model of Salmo salar: 55 reactions and 17 genes.

1. Long-Chain-Fatty-Acid Coenzyme A Ligase, EC 6.2.1.3
   AMP + lauroyl-CoA + PPi <-> ATP + CoA + lauric acid  (endoplasmic reticulum)
   Genes: ENSSSAG00000003452 or LOC106568845 or acsl1a or ENSSSAG00000034419 or LOC106610003 or LOC106603377 or ENSSSAG00000067207 or LOC106584374 or LOC106612015 or acsl4 or LOC106613839 or LOC106604299

2. Long-Chain-Fatty-Acid Coenzyme A Ligase, EC 6.2.1.3
   AMP + PPi + tridecanoyl-CoA <-> ATP + CoA + tridecylic acid  (endoplasmic reticulum)
   Genes: ENSSSAG00000003452 or LOC106568845 or acsl1a or ENSSSAG00000034419 or LOC106610003 or LOC106603377 or ENSSSAG00000067207 or LOC106584374 or LOC106612015 or acsl4 or LOC106613839 or LOC106604299

3. Long-Chain-Fatty-Acid Coenzyme A Ligase, EC 6.2.1.3
   AMP + myristoyl-CoA + PPi <-> ATP + CoA + myristic acid  (endoplasmic reticulum)
   Genes: ENSSSAG00000003452 or LOC106568845 or acsl1a or ENSSSAG00000034419 or LOC106610003 or LOC106603377 or ENSSSAG00000067207 or LOC106584374 or LOC106612015 or acsl4 or LOC106613839 or LOC106604299

4. Long-Chain-Fatty-Acid Coenzyme A Ligase, EC 6.2.1.3
   5-tetradecenoyl-CoA + AMP + PPi <-> ATP + CoA + physeteric acid  (endoplasmic reticulum)
   Genes: ENSSSAG00000003452 or LOC106568845 or acsl1a or ENSSSAG00000034419 or LOC106610003 or LOC106603377 or ENSSSAG00000067207 or LOC106584374 or LOC106612015 or acsl4 or LOC106613839 or LOC106604299

5. Long-Chain-Fatty-Acid Coenzyme A Ligase, EC 6.2.1.3
   (9E)-tetradecenoic acid + ATP + CoA <-> (9E)-tetradecenoyl-CoA + AMP + PPi  (endoplasmic reticulum)
   Genes: ENSSSAG00000003452 or LOC106568845 or acsl1a or ENSSSAG00000034419 or LOC106610003 or LOC106603377 or ENSSSAG00000067207 or LOC106584374 or LOC106612015 or acsl4 or LOC106613839 or LOC106604299

6. Long-Chain-Fatty-Acid Coenzyme A Ligase, EC 6.2.1.3
   (7Z)-tetradecenoic acid + ATP + CoA <-> (7Z)-tetradecenoyl-CoA + AMP + PPi  (endoplasmic reticulum)
   Genes: ENSSSAG00000003452 or LOC106568845 or acsl1a or ENSSSAG00000034419 or LOC106610003 or LOC106603377 or ENSSSAG00000067207 or LOC106584374 or LOC106612015 or acsl4 or LOC106613839 or LOC106604299

7. Long-Chain-Fatty-Acid Coenzyme A Ligase, EC 6.2.1.3
   AMP + pentadecanoyl-CoA + PPi <-> ATP + CoA + pentadecylic acid  (endoplasmic reticulum)
   Genes: ENSSSAG00000003452 or LOC106568845 or acsl1a or ENSSSAG00000034419 or LOC106610003 or LOC106603377 or ENSSSAG00000067207 or LOC106584374 or LOC106612015 or acsl4 or LOC106613839 or LOC106604299

8. HMR_2949, EC 6.2.1.3
   AMP + palmitoyl-CoA + PPi <-> ATP + CoA + palmitate  (endoplasmic reticulum)
   Genes: ENSSSAG00000003452 or LOC106568845 or acsl1a or ENSSSAG00000034419 or LOC106610003 or LOC106603377 or ENSSSAG00000067207 or LOC106584374 or LOC106612015 or acsl4 or LOC106613839 or LOC106604299
   Evidence: PMID 8584017, 10548543, 17379924, 17681178

9. Long-Chain-Fatty-Acid Coenzyme A Ligase, EC 6.2.1.3
   7-hexadecenoyl-CoA + AMP + PPi <-> 7-palmitoleic acid + ATP + CoA  (endoplasmic reticulum)
   Genes: ENSSSAG00000003452 or LOC106568845 or acsl1a or ENSSSAG00000034419 or LOC106610003 or LOC106603377 or ENSSSAG00000067207 or LOC106584374 or LOC106612015 or acsl4 or LOC106613839 or LOC106604299

10. HMR_2952, EC 6.2.1.3
   AMP + palmitoleoyl-CoA + PPi <-> ATP + CoA + palmitolate  (endoplasmic reticulum)
   Genes: ENSSSAG00000003452 or LOC106568845 or acsl1a or ENSSSAG00000034419 or LOC106610003 or LOC106603377 or ENSSSAG00000067207 or LOC106584374 or LOC106612015 or acsl4 or LOC106613839 or LOC106604299
   Evidence: PMID 8584017, 9784915, 10479480

11. Long-Chain-Fatty-Acid Coenzyme A Ligase, EC 6.2.1.3
   AMP + heptadecanoyl-CoA + PPi <-> ATP + CoA + margaric acid  (endoplasmic reticulum)
   Genes: ENSSSAG00000003452 or LOC106568845 or acsl1a or ENSSSAG00000034419 or LOC106610003 or LOC106603377 or ENSSSAG00000067207 or LOC106584374 or LOC106612015 or acsl4 or LOC106613839 or LOC106604299

12. Long-Chain-Fatty-Acid Coenzyme A Ligase, EC 6.2.1.3
   (10Z)-heptadecenoic acid + ATP + CoA <-> (10Z)-heptadecenoyl-CoA + AMP + PPi  (endoplasmic reticulum)
   Genes: ENSSSAG00000003452 or LOC106568845 or acsl1a or ENSSSAG00000034419 or LOC106610003 or LOC106603377 or ENSSSAG00000067207 or LOC106584374 or LOC106612015 or acsl4 or LOC106613839 or LOC106604299

13. Long-Chain-Fatty-Acid Coenzyme A Ligase, EC 6.2.1.3
   9-heptadecenoyl-CoA + AMP + PPi <-> 9-heptadecylenic acid + ATP + CoA  (endoplasmic reticulum)
   Genes: ENSSSAG00000003452 or LOC106568845 or acsl1a or ENSSSAG00000034419 or LOC106610003 or LOC106603377 or ENSSSAG00000067207 or LOC106584374 or LOC106612015 or acsl4 or LOC106613839 or LOC106604299

14. Long-Chain-Fatty-Acid Coenzyme A Ligase, EC 6.2.1.3
   AMP + PPi + stearoyl-CoA <-> ATP + CoA + stearate  (endoplasmic reticulum)
   Genes: ENSSSAG00000003452 or LOC106568845 or ENSSSAG00000005380 or acsl1a or LOC106607018 or ENSSSAG00000034419 or LOC106610003 or ENSSSAG00000054447 or ENSSSAG00000056105 or LOC106603377 or ENSSSAG00000067207 or LOC106584374 or ENSSSAG00000068509 or LOC106612015 or acsl4 or LOC106613839 or LOC106604299
   Evidence: PMID 8584017

15. HMR_2959, EC 6.2.1.3
   ATP + CoA + oleate -> AMP + oleoyl-CoA + PPi  (endoplasmic reticulum)
   Genes: ENSSSAG00000003452 or LOC106568845 or acsl1a or ENSSSAG00000034419 or LOC106610003 or LOC106603377 or ENSSSAG00000067207 or LOC106584374 or LOC106612015 or acsl4 or LOC106613839 or LOC106604299
   Evidence: PMID 8584017

16. Long-Chain-Fatty-Acid Coenzyme A Ligase, EC 6.2.1.3
   (9E)-octadecenoyl-CoA + AMP + PPi <-> ATP + CoA + elaidate  (endoplasmic reticulum)
   Genes: ENSSSAG00000003452 or LOC106568845 or acsl1a or ENSSSAG00000034419 or LOC106610003 or LOC106603377 or ENSSSAG00000067207 or LOC106584374 or LOC106612015 or acsl4 or LOC106613839 or LOC106604299

17. Long-Chain-Fatty-Acid Coenzyme A Ligase, EC 6.2.1.3
   (13Z)-octadecenoic acid + ATP + CoA <-> (13Z)-octadecenoyl-CoA + AMP + PPi  (endoplasmic reticulum)
   Genes: ENSSSAG00000003452 or LOC106568845 or acsl1a or ENSSSAG00000034419 or LOC106610003 or LOC106603377 or ENSSSAG00000067207 or LOC106584374 or LOC106612015 or acsl4 or LOC106613839 or LOC106604299

18. Long-Chain-Fatty-Acid Coenzyme A Ligase, EC 6.2.1.3
   AMP + cis-vaccenoyl-CoA + PPi <-> ATP + cis-vaccenic acid + CoA  (endoplasmic reticulum)
   Genes: ENSSSAG00000003452 or LOC106568845 or acsl1a or ENSSSAG00000034419 or LOC106610003 or LOC106603377 or ENSSSAG00000067207 or LOC106584374 or LOC106612015 or acsl4 or LOC106613839 or LOC106604299

19. Long-Chain-Fatty-Acid Coenzyme A Ligase, EC 6.2.1.3
   (6Z,9Z)-octadecadienoic acid + ATP + CoA <-> (6Z,9Z)-octadecadienoyl-CoA + AMP + PPi  (endoplasmic reticulum)
   Genes: ENSSSAG00000003452 or LOC106568845 or acsl1a or ENSSSAG00000034419 or LOC106610003 or LOC106603377 or ENSSSAG00000067207 or LOC106584374 or LOC106612015 or acsl4 or LOC106613839 or LOC106604299

20. Long-Chain-Fatty-Acid Coenzyme A Ligase, EC 6.2.1.3
   AMP + nonadecanoyl-CoA + PPi <-> ATP + CoA + nonadecylic acid  (endoplasmic reticulum)
   Genes: ENSSSAG00000003452 or LOC106568845 or acsl1a or ENSSSAG00000034419 or LOC106610003 or LOC106603377 or ENSSSAG00000067207 or LOC106584374 or LOC106612015 or acsl4 or LOC106613839 or LOC106604299

21. Long-Chain-Fatty-Acid Coenzyme A Ligase, EC 6.2.1.3
   AMP + eicosanoyl-CoA + PPi <-> ATP + CoA + eicosanoate  (endoplasmic reticulum)
   Genes: ENSSSAG00000003452 or LOC106568845 or acsl1a or ENSSSAG00000034419 or LOC106610003 or LOC106603377 or ENSSSAG00000067207 or LOC106584374 or LOC106612015 or acsl4 or LOC106613839 or LOC106604299

22. Long-Chain-Fatty-Acid Coenzyme A Ligase, EC 6.2.1.3
   (11Z)-eicosenoyl-CoA + AMP + PPi <-> ATP + cis-gondoic acid + CoA  (endoplasmic reticulum)
   Genes: ENSSSAG00000003452 or LOC106568845 or acsl1a or ENSSSAG00000034419 or LOC106610003 or LOC106603377 or ENSSSAG00000067207 or LOC106584374 or LOC106612015 or acsl4 or LOC106613839 or LOC106604299

23. Long-Chain-Fatty-Acid Coenzyme A Ligase, EC 6.2.1.3
   (13Z)-eicosenoic acid + ATP + CoA <-> (13Z)-eicosenoyl-CoA + AMP + PPi  (endoplasmic reticulum)
   Genes: ENSSSAG00000003452 or LOC106568845 or acsl1a or ENSSSAG00000034419 or LOC106610003 or LOC106603377 or ENSSSAG00000067207 or LOC106584374 or LOC106612015 or acsl4 or LOC106613839 or LOC106604299

24. Long-Chain-Fatty-Acid Coenzyme A Ligase, EC 6.2.1.3
   9-eicosenoic acid + ATP + CoA <-> 9-eicosenoyl-CoA + AMP + PPi  (endoplasmic reticulum)
   Genes: ENSSSAG00000003452 or LOC106568845 or acsl1a or ENSSSAG00000034419 or LOC106610003 or LOC106603377 or ENSSSAG00000067207 or LOC106584374 or LOC106612015 or acsl4 or LOC106613839 or LOC106604299

25. Long-Chain-Fatty-Acid Coenzyme A Ligase, EC 6.2.1.3
   (8Z,11Z)-eicosadienoyl-CoA + AMP + PPi <-> 8,11-eicosadienoic acid + ATP + CoA  (endoplasmic reticulum)
   Genes: ENSSSAG00000003452 or LOC106568845 or acsl1a or ENSSSAG00000034419 or LOC106610003 or LOC106603377 or ENSSSAG00000067207 or LOC106584374 or LOC106612015 or acsl4 or LOC106613839 or LOC106604299

26. Long-Chain-Fatty-Acid Coenzyme A Ligase, EC 6.2.1.3
   (5Z,8Z,11Z)-eicosatrienoyl-CoA + AMP + PPi <-> ATP + CoA + mead acid  (endoplasmic reticulum)
   Genes: ENSSSAG00000003452 or LOC106568845 or acsl1a or ENSSSAG00000034419 or LOC106610003 or LOC106603377 or ENSSSAG00000067207 or LOC106584374 or LOC106612015 or acsl4 or LOC106613839 or LOC106604299

27. Long-Chain-Fatty-Acid Coenzyme A Ligase, EC 6.2.1.3
   AMP + heneicosanoyl-CoA + PPi <-> ATP + CoA + henicosanoic acid  (endoplasmic reticulum)
   Genes: ENSSSAG00000003452 or LOC106568845 or acsl1a or ENSSSAG00000034419 or LOC106610003 or LOC106603377 or ENSSSAG00000067207 or LOC106584374 or LOC106612015 or acsl4 or LOC106613839 or LOC106604299

28. Long-Chain-Fatty-Acid Coenzyme A Ligase, EC 6.2.1.3
   AMP + docosanoyl-CoA + PPi <-> ATP + behenic acid + CoA  (endoplasmic reticulum)
   Genes: ENSSSAG00000003452 or LOC106568845 or acsl1a or ENSSSAG00000034419 or LOC106610003 or LOC106603377 or ENSSSAG00000067207 or LOC106584374 or LOC106612015 or acsl4 or LOC106613839 or LOC106604299

29. Long-Chain-Fatty-Acid Coenzyme A Ligase, EC 6.2.1.3
   (13Z)-docosenoyl-CoA + AMP + PPi <-> ATP + cis-erucic acid + CoA  (endoplasmic reticulum)
   Genes: ENSSSAG00000003452 or LOC106568845 or acsl1a or ENSSSAG00000034419 or LOC106610003 or LOC106603377 or ENSSSAG00000067207 or LOC106584374 or LOC106612015 or acsl4 or LOC106613839 or LOC106604299

30. Long-Chain-Fatty-Acid Coenzyme A Ligase, EC 6.2.1.3
   (11Z)-docosenoyl-CoA + AMP + PPi <-> ATP + cis-cetoleic acid + CoA  (endoplasmic reticulum)
   Genes: ENSSSAG00000003452 or LOC106568845 or acsl1a or ENSSSAG00000034419 or LOC106610003 or LOC106603377 or ENSSSAG00000067207 or LOC106584374 or LOC106612015 or acsl4 or LOC106613839 or LOC106604299

31. Long-Chain-Fatty-Acid Coenzyme A Ligase, EC 6.2.1.3
   AMP + PPi + tricosanoyl-CoA <-> ATP + CoA + tricosanoic acid  (endoplasmic reticulum)
   Genes: ENSSSAG00000003452 or LOC106568845 or acsl1a or ENSSSAG00000034419 or LOC106610003 or LOC106603377 or ENSSSAG00000067207 or LOC106584374 or LOC106612015 or acsl4 or LOC106613839 or LOC106604299

32. Long-Chain-Fatty-Acid Coenzyme A Ligase, EC 6.2.1.3
   AMP + PPi + tetracosanoyl-CoA <-> ATP + CoA + lignocerate  (endoplasmic reticulum)
   Genes: ENSSSAG00000003452 or LOC106568845 or acsl1a or ENSSSAG00000034419 or LOC106610003 or LOC106603377 or ENSSSAG00000067207 or LOC106584374 or LOC106612015 or acsl4 or LOC106613839 or LOC106604299

33. Long-Chain-Fatty-Acid Coenzyme A Ligase, EC 6.2.1.3
   (15Z)-tetracosenoyl-CoA + AMP + PPi <-> ATP + CoA + nervonic acid  (endoplasmic reticulum)
   Genes: ENSSSAG00000003452 or LOC106568845 or acsl1a or ENSSSAG00000034419 or LOC106610003 or LOC106603377 or ENSSSAG00000067207 or LOC106584374 or LOC106612015 or acsl4 or LOC106613839 or LOC106604299

34. Long-Chain-Fatty-Acid Coenzyme A Ligase, EC 6.2.1.3
   AMP + hexacosanoyl-CoA + PPi <-> ATP + cerotic acid + CoA  (endoplasmic reticulum)
   Genes: ENSSSAG00000003452 or LOC106568845 or acsl1a or ENSSSAG00000034419 or LOC106610003 or LOC106603377 or ENSSSAG00000067207 or LOC106584374 or LOC106612015 or acsl4 or LOC106613839 or LOC106604299

35. Long-Chain-Fatty-Acid Coenzyme A Ligase, EC 6.2.1.3
   AMP + hexacosenoyl-CoA + PPi <-> ATP + CoA + ximenic acid  (endoplasmic reticulum)
   Genes: ENSSSAG00000003452 or LOC106568845 or acsl1a or ENSSSAG00000034419 or LOC106610003 or LOC106603377 or ENSSSAG00000067207 or LOC106584374 or LOC106612015 or acsl4 or LOC106613839 or LOC106604299

36. HMR_2981, EC 6.2.1.3
   AMP + linolenoyl-CoA + PPi <-> ATP + CoA + linolenate  (endoplasmic reticulum)
   Genes: ENSSSAG00000003452 or LOC106568845 or acsl1a or ENSSSAG00000034419 or LOC106610003 or LOC106603377 or ENSSSAG00000067207 or LOC106584374 or LOC106612015 or acsl4 or LOC106613839 or LOC106604299

37. Long-Chain-Fatty-Acid Coenzyme A Ligase, EC 6.2.1.3
   (6Z,9Z,12Z,15Z)-octadecatetraenoyl-CoA + AMP + PPi <-> ATP + CoA + stearidonic acid  (endoplasmic reticulum)
   Genes: ENSSSAG00000003452 or LOC106568845 or acsl1a or ENSSSAG00000034419 or LOC106610003 or LOC106603377 or ENSSSAG00000067207 or LOC106584374 or LOC106612015 or acsl4 or LOC106613839 or LOC106604299

38. Long-Chain-Fatty-Acid Coenzyme A Ligase, EC 6.2.1.3
   (8Z,11Z,14Z,17Z)-eicosatetraenoyl-CoA + AMP + PPi <-> ATP + CoA + omega-3-arachidonic acid  (endoplasmic reticulum)
   Genes: ENSSSAG00000003452 or LOC106568845 or acsl1a or ENSSSAG00000034419 or LOC106610003 or LOC106603377 or ENSSSAG00000067207 or LOC106584374 or LOC106612015 or acsl4 or LOC106613839 or LOC106604299

39. HMR_2984, EC 6.2.1.3
   (5Z,8Z,11Z,14Z,17Z)-eicosapentaenoyl-CoA + AMP + PPi <-> ATP + CoA + EPA  (endoplasmic reticulum)
   Genes: ENSSSAG00000003452 or LOC106568845 or acsl1a or ENSSSAG00000034419 or LOC106610003 or LOC106603377 or ENSSSAG00000067207 or LOC106584374 or LOC106612015 or acsl4 or LOC106613839 or LOC106604299
   Evidence: PMID 10479480, 9784915

40. Long-Chain-Fatty-Acid Coenzyme A Ligase, EC 6.2.1.3
   (7Z,10Z,13Z,16Z,19Z)-docosapentaenoyl-CoA + AMP + PPi <-> ATP + CoA + DPA  (endoplasmic reticulum)
   Genes: ENSSSAG00000003452 or LOC106568845 or acsl1a or ENSSSAG00000034419 or LOC106610003 or LOC106603377 or ENSSSAG00000067207 or LOC106584374 or LOC106612015 or acsl4 or LOC106613839 or LOC106604299

41. Long-Chain-Fatty-Acid Coenzyme A Ligase, EC 6.2.1.3
   (9Z,12Z,15Z,18Z,21Z)-TPA + ATP + CoA <-> (9Z,12Z,15Z,18Z,21Z)-tetracosapentaenoyl-CoA + AMP + PPi  (endoplasmic reticulum)
   Genes: ENSSSAG00000003452 or LOC106568845 or acsl1a or ENSSSAG00000034419 or LOC106610003 or LOC106603377 or ENSSSAG00000067207 or LOC106584374 or LOC106612015 or acsl4 or LOC106613839 or LOC106604299

42. HMR_2987, EC 6.2.1.3
   (6Z,9Z,12Z,15Z,18Z,21Z)-THA + ATP + CoA <-> (6Z,9Z,12Z,15Z,18Z,21Z)-tetracosahexaenoyl-CoA + AMP + PPi  (endoplasmic reticulum)
   Genes: ENSSSAG00000003452 or LOC106568845 or acsl1a or ENSSSAG00000034419 or LOC106610003 or LOC106603377 or ENSSSAG00000067207 or LOC106584374 or LOC106612015 or acsl4 or LOC106613839 or LOC106604299
   Evidence: PMID 9784915

43. Long-Chain-Fatty-Acid Coenzyme A Ligase, EC 6.2.1.3
   (4Z,7Z,10Z,13Z,16Z,19Z)-docosahexaenoyl-CoA + AMP + PPi <-> ATP + CoA + DHA  (endoplasmic reticulum)
   Genes: ENSSSAG00000003452 or LOC106568845 or acsl1a or ENSSSAG00000034419 or LOC106610003 or LOC106603377 or ENSSSAG00000067207 or LOC106584374 or LOC106612015 or acsl4 or LOC106613839 or LOC106604299

44. Long-Chain-Fatty-Acid Coenzyme A Ligase, EC 6.2.1.3
   (11Z,14Z,17Z)-eicosatrienoic acid + ATP + CoA <-> (11Z,14Z,17Z)-eicosatrienoyl-CoA + AMP + PPi  (endoplasmic reticulum)
   Genes: ENSSSAG00000003452 or LOC106568845 or acsl1a or ENSSSAG00000034419 or LOC106610003 or LOC106603377 or ENSSSAG00000067207 or LOC106584374 or LOC106612015 or acsl4 or LOC106613839 or LOC106604299

45. Long-Chain-Fatty-Acid Coenzyme A Ligase, EC 6.2.1.3
   13,16,19-docosatrienoic acid + ATP + CoA <-> 13,16,19-docosatrienoyl-CoA + AMP + PPi  (endoplasmic reticulum)
   Genes: ENSSSAG00000003452 or LOC106568845 or acsl1a or ENSSSAG00000034419 or LOC106610003 or LOC106603377 or ENSSSAG00000067207 or LOC106584374 or LOC106612015 or acsl4 or LOC106613839 or LOC106604299

46. HMR_2991, EC 6.2.1.3
   AMP + linoleoyl-CoA + PPi <-> ATP + CoA + linoleate  (endoplasmic reticulum)
   Genes: ENSSSAG00000003452 or LOC106568845 or acsl1a or ENSSSAG00000034419 or LOC106610003 or LOC106603377 or ENSSSAG00000067207 or LOC106584374 or LOC106612015 or acsl4 or LOC106613839 or LOC106604299
   Evidence: PMID 8584017

47. HMR_2992, EC 6.2.1.3
   AMP + gamma-linolenoyl-CoA + PPi <-> ATP + CoA + gamma-linolenate  (endoplasmic reticulum)
   Genes: ENSSSAG00000003452 or LOC106568845 or acsl1a or ENSSSAG00000034419 or LOC106610003 or LOC106603377 or ENSSSAG00000067207 or LOC106584374 or LOC106612015 or acsl4 or LOC106613839 or LOC106604299
   Evidence: PMID 8584017

48. Long-Chain-Fatty-Acid Coenzyme A Ligase, EC 6.2.1.3
   AMP + dihomo-gamma-linolenoyl-CoA + PPi <-> ATP + CoA + dihomo-gamma-linolenate  (endoplasmic reticulum)
   Genes: ENSSSAG00000003452 or LOC106568845 or acsl1a or ENSSSAG00000034419 or LOC106610003 or LOC106603377 or ENSSSAG00000067207 or LOC106584374 or LOC106612015 or acsl4 or LOC106613839 or LOC106604299

49. HMR_2996, EC 6.2.1.3
   AMP + arachidonyl-CoA + PPi <-> arachidonate + ATP + CoA  (endoplasmic reticulum)
   Genes: ENSSSAG00000003452 or LOC106568845 or acsl1a or ENSSSAG00000034419 or LOC106610003 or LOC106603377 or ENSSSAG00000067207 or LOC106584374 or LOC106612015 or acsl4 or LOC106613839 or LOC106604299
   Evidence: PMID 8584017, 12525535, 11889465

50. Long-Chain-Fatty-Acid Coenzyme A Ligase, EC 6.2.1.3
   (7Z,10Z,13Z,16Z)-docosatetraenoyl-CoA + AMP + PPi <-> adrenic acid + ATP + CoA  (endoplasmic reticulum)
   Genes: ENSSSAG00000003452 or LOC106568845 or acsl1a or ENSSSAG00000034419 or LOC106610003 or LOC106603377 or ENSSSAG00000067207 or LOC106584374 or LOC106612015 or acsl4 or LOC106613839 or LOC106604299

51. Long-Chain-Fatty-Acid Coenzyme A Ligase, EC 6.2.1.3
   (9Z,12Z,15Z,18Z)-TTA + ATP + CoA <-> (9Z,12Z,15Z,18Z)-tetracosatetraenoyl-CoA + AMP + PPi  (endoplasmic reticulum)
   Genes: ENSSSAG00000003452 or LOC106568845 or acsl1a or ENSSSAG00000034419 or LOC106610003 or LOC106603377 or ENSSSAG00000067207 or LOC106584374 or LOC106612015 or acsl4 or LOC106613839 or LOC106604299

52. HMR_3000, EC 6.2.1.3
   (6Z,9Z,12Z,15Z,18Z)-TPA + ATP + CoA <-> (6Z,9Z,12Z,15Z,18Z)-tetracosapentaenoyl-CoA + AMP + PPi  (endoplasmic reticulum)
   Genes: ENSSSAG00000003452 or LOC106568845 or acsl1a or ENSSSAG00000034419 or LOC106610003 or LOC106603377 or ENSSSAG00000067207 or LOC106584374 or LOC106612015 or acsl4 or LOC106613839 or LOC106604299
   Evidence: PMID 10479480, 9784915

53. Long-Chain-Fatty-Acid Coenzyme A Ligase, EC 6.2.1.3
   (4Z,7Z,10Z,13Z,16Z)-DPA + ATP + CoA <-> (4Z,7Z,10Z,13Z,16Z)-docosapentaenoyl-CoA + AMP + PPi  (endoplasmic reticulum)
   Genes: ENSSSAG00000003452 or LOC106568845 or acsl1a or ENSSSAG00000034419 or LOC106610003 or LOC106603377 or ENSSSAG00000067207 or LOC106584374 or LOC106612015 or acsl4 or LOC106613839 or LOC106604299

54. Long-Chain-Fatty-Acid Coenzyme A Ligase, EC 6.2.1.3
   (11Z,14Z)-eicosadienoic acid + ATP + CoA <-> (11Z,14Z)-eicosadienoyl-CoA + AMP + PPi  (endoplasmic reticulum)
   Genes: ENSSSAG00000003452 or LOC106568845 or acsl1a or ENSSSAG00000034419 or LOC106610003 or LOC106603377 or ENSSSAG00000067207 or LOC106584374 or LOC106612015 or acsl4 or LOC106613839 or LOC106604299

55. Long-Chain-Fatty-Acid Coenzyme A Ligase, EC 6.2.1.3
   (13Z,16Z)-docosadienoic acid + ATP + CoA <-> (13Z,16Z)-docosadienoyl-CoA + AMP + PPi  (endoplasmic reticulum)
   Genes: ENSSSAG00000003452 or LOC106568845 or acsl1a or ENSSSAG00000034419 or LOC106610003 or LOC106603377 or ENSSSAG00000067207 or LOC106584374 or LOC106612015 or acsl4 or LOC106613839 or LOC106604299

Genes: ENSSSAG00000003452, LOC106568845, acsl1a, ENSSSAG00000034419, LOC106610003, LOC106603377, ENSSSAG00000067207, LOC106584374, LOC106612015, acsl4, LOC106613839, LOC106604299, ENSSSAG00000005380, LOC106607018, ENSSSAG00000054447, ENSSSAG00000056105, ENSSSAG00000068509

Subsystem: Fatty acid activation (endoplasmic reticular)